Organism: Quercus lobata
Source: MapMan bin assignment (PLAZA 5.0)

Recombinase (1):
- QL06p000836

DMC1-recruitment protein (1):
BRCA2B

RAD51c-XRCC3 accessory DSB repair heterodimer (2):
QL08p052789 XRCC3

RPA presynaptic filament assembly factor complex (8):
LOC115970982, LOC115987074, RPA2, RPA1A, RPA70B, LOC115977434, QL07p038661, LOC115970984

HOP2-MND1 presynaptic filament stabilization complex (2):
- AHP2 (Tat-binding protein 1(Tbp-1)-interacting protein (TBPIP))
- ATMND1 (Mnd1 family protein)

MapMan bin: Cell cycle organisation > mitosis and meiosis > meiotic recombination > DNA strand exchange
Identifier: 13.3.5.4
Parent bin: Cell cycle organisation > mitosis and meiosis > meiotic recombination
Child terms with annotated genes: Cell cycle organisation > mitosis and meiosis > meiotic recombination > DNA strand exchange > recombinase (DMC1) (1); Cell cycle organisation > mitosis and meiosis > meiotic recombination > DNA strand exchange > DMC1-recruitment protein (BRCA2) (1); Cell cycle organisation > mitosis and meiosis > meiotic recombination > DNA strand exchange > RAD51c-XRCC3 accessory DSB repair heterodimer (2); Cell cycle organisation > mitosis and meiosis > meiotic recombination > DNA strand exchange > RPA presynaptic filament assembly factor complex (8); Cell cycle organisation > mitosis and meiosis > meiotic recombination > DNA strand exchange > HOP2-MND1 presynaptic filament stabilization complex (2)
